MapMan bin: Vesicle trafficking > post-Golgi trafficking > vesicle tethering > RAB-GTPase activation > RAB-GTPase-activating protein (RAB-GAP)
Species: Erigeron canadensis
Database: MapMan bin assignment (PLAZA 5.0)
Identifier: 22.3.4.2.1
Parent bin: Vesicle trafficking > post-Golgi trafficking > vesicle tethering > RAB-GTPase activation

Genes assigned to this bin (20):
- ECA232G1988
- ECA233G2105
- ECA234G0289
- ECA234G4445
- ECA236G1590
- ECA238G0003
- ECA238G3032
- ECA238G3898
- ECA238G4055
- ECA240G0293
- ECA240G0316
- ECA240G0670
- ECA240G1747
- ECA240G1795
- ECA240G2714
- ECA240G3427
- ECA246G4514
- ECA248G2488
- ECA248G3496
- ECA248G3656
